16S rRNA modification in Dissulfurispira thermophila T55J

Genome GCF_014701235.1 (Other_Bacteria); 10 of 16 orthologous groups present.

- RsmA, 16S rRNA A1518 and A1519 N6-dimethyltransferase RsmA/KsgA/DIM1 (COG0030; EC 2.1.1.182): JTV28_RS08810 (WP_203471983.1, 277 aa), JTV28_RS10570 (WP_203472307.1, 180 aa)
- RsmB, 16S rRNA C967 or C1407 C5-methylase, RsmB/RsmF family (COG0144; EC 2.1.1.176): JTV28_RS09570 (WP_203472125.1, 434 aa)
- RsmD, 16S rRNA G966 N2-methylase RsmD (COG0742; EC 2.1.1.171): JTV28_RS06505 (WP_203471562.1, 198 aa)
- RsmE, 16S rRNA U1498 N3-methylase RsmE (COG1385; EC 2.1.1.193): JTV28_RS10670 (WP_203472325.1, 259 aa)
- RsmG, 16S rRNA G527 N7-methylase RsmG (COG0357; EC 2.1.1.170): JTV28_RS00175 (WP_203472625.1, 207 aa)
- RmsH, 16S rRNA C1402 N4-methylase RsmH (COG0275; EC 2.1.1.199): JTV28_RS04000 (WP_203473322.1, 294 aa)
- RsmI, 16S rRNA C1402 (ribose-2'-O) methylase RsmI (COG0313; EC 2.1.1.198): JTV28_RS07870 (WP_203471811.1, 275 aa)
- RimM, 16S rRNA maturation factor RimM (COG0806): JTV28_RS08190 (WP_203471872.1, 172 aa)
- RsuA, 16S rRNA U516 or 23S rRNA U2605 pseudouridylate synthase RsuA (COG1187; EC 5.4.99.19): JTV28_RS02135 (WP_242455797.1, 248 aa)
- YbeY, 16S rRNA maturation RNase YbeY (COG0319): JTV28_RS09260 (WP_277950209.1, 96 aa), JTV28_RS09285 (WP_203472072.1, 183 aa)
Not found in this genome: RsmC (COG2813), IMP4 (COG2136), Nop10 (COG2260), Tsr3 (COG2042), GAR1 (COG3277), RlmE (COG0293)
